TOMM20: predicted functional interactions
Reactome functional interaction network. Organism: Homo sapiens.

- TOMM20 has a predicted functional interaction (classifier score) with ATG16L1 (0.91), MTX1 (0.92), MTX2 (0.92), NUP133 (0.90), PEX14 (0.89), TIMM17B (0.94), TIMM23 (0.95), TIMM44 (0.89), TIMM50 (0.92), TIMM9 (0.90), VDAC1 (0.89).